Organism: Homo sapiens
Evidence: text mining, prediction, high-throughput screens or automatic expansion of pathway diagrams; not curated as such by hand

Text-mined or predicted regulation:
1. GSK3B (Glycogen synthase kinase-3 beta) acts on [this gene product] [NetworKIN; PMID 17570479]
2. IGF1 (Insulin-like growth factor 1) acts on [this gene product] [Sparser; PMID 18598695]
3. POSTN (Periostin) acts on [this gene product] [Sparser; PMID 34150753]
4. PRKCB (Protein kinase C beta type) acts on [this gene product] [NetworKIN; PMID 17570479]
5. RPS6 (Small ribosomal subunit protein eS6) acts on [this gene product] [Sparser; PMID 18598695]
6. Transcription factors without a cited paper, each regulates transcription of [this gene product]: ATF2, CTCFL, E2F1, E2F7, ESR2, HMGN3, KDM5B, KLF13, KLF5, KLF9, MAF, MAZ, MBD3, MYNN, NFKB1, NR1H2, NR2F1, PRDM14, RELA, SMAD5, SNAI2, SOX9, SP4, TCF12, TCF3, TEAD2, ZBED1, ZBTB7A [ReMap, DoRothEA confidence D]; CEBPD [HOCOMOCO, ReMap, DoRothEA confidence C]; CTCF, EGR1, ESR1, FOS, STAT1, TFAP2C [PAZAR, DoRothEA confidence D]; ETS1 [PAZAR, ReMap, DoRothEA confidence B]; HNF4A [JASPAR, PAZAR, DoRothEA confidence C]; PBX3, SRF [ARACNe-GTEx, ReMap, DoRothEA confidence C]; SMAD1 [RegNetwork, TRED, DoRothEA confidence D]; ZEB1 [ARACNe-GTEx, HOCOMOCO, ReMap, DoRothEA confidence B]
7. Phosphorylation at Thr1089 by PAK1 [PhosphoNetworks]
8. Phosphorylation at Ser2045 by PAK1 [PhosphoNetworks]
9. Phosphorylation at Ser2152 by PRKCA [Sparser; PMID 21807941, 24309511, 30348826]; RPS6 [Sparser; PMID 18598695]; IGF1 [Sparser; PMID 18598695]; POSTN [Sparser; PMID 34150753]
10. Phosphorylation at Thr2328 by PAK1 [PhosphoNetworks]
11. Phosphorylation at Thr2478 by PAK1 [PhosphoNetworks]

Target: FLNA
Identifier: P21333
Protein name: Filamin-A